Organism: Phyllostachys edulis
Source: MapMan bin assignment (PLAZA 5.0)

Transporter (28):
PH02Gene01061 PH02Gene03358 PH02Gene03856 PH02Gene03857 PH02Gene04170 PH02Gene04175 PH02Gene04901 PH02Gene05752 PH02Gene05755 PH02Gene05756 PH02Gene05962 PH02Gene07236 PH02Gene07939 PH02Gene10041 PH02Gene14690 PH02Gene15955 PH02Gene17965 PH02Gene22267 PH02Gene28109 PH02Gene28605 PH02Gene30544 PH02Gene30766 PH02Gene34301 PH02Gene40917 PH02Gene42104
PH02Gene42926 PH02Gene46365 PH02Gene50153

Regulatory kinase (6):
PH02Gene29103, PH02Gene34783, PH02Gene10634, PH02Gene37250, PH02Gene31937, PH02Gene07596

Regulatory protein (2):
PH02Gene12802, PH02Gene13349

MapMan bin: Phytohormone action > auxin > transport > polar auxin transport
Identifier: 11.2.4.1
Parent bin: Phytohormone action > auxin > transport
Child terms with annotated genes: Phytohormone action > auxin > transport > polar auxin transport > auxin transporter (PIN) (28); Phytohormone action > auxin > transport > polar auxin transport > regulatory kinase (PINOID) (6); Phytohormone action > auxin > transport > polar auxin transport > regulatory protein (BIG) (2)
